A KEGG organism pathway
Organism: Streptomyces cathayae (Prokaryotes > Bacteria > Actinomycetota > Streptomyces)
Derived from the reference map by orthology, which does not show that the pathway is active here.
Only part of this genome's gene assignments is listed here.

## Reactions
* 3-Hydroxy-3-(4-methylpent-3-en-1-yl)glutaryl-CoA => 7-Methyl-3-oxo-6-octenoyl-CoA. 3-Hydroxy-3-(4-methylpent-3-en-1-yl)glutaryl-CoA <=> 7-Methyl-3-oxo-6-octenoyl-CoA + Acetate (R08090, EC 4.1.3.4). Catalysed by hydroxymethylglutaryl-CoA lyase: PYS65_23240.
* (2E)-5-Methylhexa-2,4-dienoyl-CoA => 3-Hydroxy-5-methylhex-4-enoyl-CoA. (2E)-5-Methylhexa-2,4-dienoyl-CoA + H2O <=> 3-Hydroxy-5-methylhex-4-enoyl-CoA (R08093, EC 4.2.1.17). Catalysed by enoyl-CoA hydratase: PYS65_11065.
* cis-2-Methyl-5-isopropylhexa-2,5-dienoyl-CoA => 3-Hydroxy-2,6-dimethyl-5-methylene-heptanoyl-CoA. cis-2-Methyl-5-isopropylhexa-2,5-dienoyl-CoA + H2O <=> 3-Hydroxy-2,6-dimethyl-5-methylene-heptanoyl-CoA (R06411, EC 4.2.1.17). Catalysed by enoyl-CoA hydratase: PYS65_11065.
* trans-2-Methyl-5-isopropylhexa-2,5-dienoyl-CoA => 3-Hydroxy-2,6-dimethyl-5-methylene-heptanoyl-CoA. trans-2-Methyl-5-isopropylhexa-2,5-dienoyl-CoA + H2O <=> 3-Hydroxy-2,6-dimethyl-5-methylene-heptanoyl-CoA (R06412, EC 4.2.1.17). Catalysed by enoyl-CoA hydratase: PYS65_11065.

This pathway is Pinene, camphor and geraniol degradation - Streptomyces cathayae.
KEGG pathway scay00907
Class: Metabolism > Metabolism of terpenoids and polyketides
